2026100.4 (emmamglass/Gardnerella_Pangenome): Lysine biosynthesis
Organism: Gardnerella kenyensis
4 reactions and 8 genes.
The model file names no subsystems; reactions are grouped by the subsystem or pathway that their identifiers have in BiGG, VMH, KEGG or MetaCyc, so a group may be only a fragment of its pathway.
Gene identifiers with a prefix, such as sor:SOR_1831, appear to be sequence matches in KEGG and can belong to other species.

1. N-Succinyl-LL-2,6-diaminoheptanedioate amidohydrolase (rxn01973_c), EC 3.5.1.18
   N-Succinyl-L-2,6-diaminopimelate + H2O ⇌ Succinate + LL-2,6-Diaminopimelate  (cytosol)
   Genes: sor:SOR_1831

2. Udp-N-Acetylmuramoyl-L-Alanyl-D-Glutamate:(L)-Meso-2,6-Diaminoheptanedioate Gamma-Ligase (Adp-Forming) (rxn02011_c), EC 6.3.2.13
   meso-2,6-Diaminopimelate + UDP-N-acetylmuramoyl-L-alanyl-D-glutamate + ATP → UDP-N-acetylmuramoyl-L-alanyl-D-gamma-glutamyl-meso-2-6-diaminopimelate + ADP + Phosphate + H+  (cytosol)
   Genes: mfi:DSM1535_2423 or smur:BWP33_05770 or blo:BL1356 or pacd:EGX94_09825

3. UDP-N-acetylmuramoyl-L-alanyl-D-glutamyl-meso-2,6-diaminopimeloyl-D-alanyl-D-alanine synthetase (rxn13914_c), EC 6.3.2.10, 6.3.2.15
   Ala-Ala + ATP + UDP-N-acetylmuramoyl-L-alanyl-D-gamma-glutamyl-meso-2-6-diaminopimelate ⇌ UDP-N-acetylmuramoyl-L-alanyl-D-glutamyl-6-carboxy-L-lysyl-D-alanyl- D-alanine + ADP + Phosphate + H+  (cytosol)
   Genes: slac:SKTS_14590 or gva:HMPREF0424_1105

4. Acetyl-L,L-diaminopimelate aminotransferase (rxn03086_c), EC 2.6.1.-
   N-acetyl-LL-2,6-diaminopimelate + 2-Oxoglutarate ⇌ L-2-Acetamido-6-oxopimelate + L-Glutamate  (cytosol)
   Genes: ppy:PPE_03297